# Tryptophan metabolism - Candidatus Thiocaldithrix dubininis
KEGG pathway tdu00380
Organism: Candidatus Thiocaldithrix dubininis (Prokaryotes > Bacteria > other Gammaproteobacteria > Thiocaldithrix)
Genes are placed on KEGG's reference pathway by orthology. The organism may not use every step.
Class: Metabolism > Amino acid metabolism

Reactions
  3-Hydroxyanthranilate => Cinnavalininate. 2 3-Hydroxyanthranilate + 4 Oxygen <=> Cinnavalininate + 2 Superoxide + 2 Hydrogen peroxide + 2 H+ (R02670, EC 1.11.1.6). Catalysed by catalase: QJT80_10510.
  2-Oxoadipate => Glutaryl-CoA. 2-Oxoadipate + CoA + NAD+ <=> Glutaryl-CoA + CO2 + NADH + H+ (R01933, EC 1.2.1.-). Catalysed by dihydrolipoyl dehydrogenase: lpdA (QJT80_06050), lpdA (QJT80_10910); 2-oxoglutarate dehydrogenase E2 component (dihydrolipoamide succinyltransferase): odhB (QJT80_06045).
  Acetoacetyl-CoA => Acetyl-CoA. 2 Acetyl-CoA <=> CoA + Acetoacetyl-CoA (R00238, EC 2.3.1.9). Catalysed by acetyl-CoA C-acetyltransferase: QJT80_04910, QJT80_06185.
